Organism: Dioscorea dumetorum
Source: MapMan bin assignment (PLAZA 5.0)

Genes assigned to this bin (11):
DDU049G0191 DDU107G0003 DDU154G0003 DDU272G0370 DDU349G0011 DDU479G0147 DDU488G0007 DDU524G0178 DDU550G0946 DDU738G0009 DDU750G0010

MapMan bin: RNA biosynthesis > transcriptional regulation > transcription factor (CAMTA)
Identifier: 15.5.26
Parent bin: RNA biosynthesis > transcriptional regulation
